Organism: Caenorhabditis elegans
EC: 2.6.1.1
Copies in the complex: 2

Function:
Plays a key role in amino acid metabolism.

Reactions catalysed:
L-Aspartic acid + Oxoglutaric acid <=> Oxalacetic acid + L-Glutamic acid

Enzyme or complex: Aspartate aminotransferase, mitochondrial (Probable aspartate aminotransferase, cytoplasmic, got-1.2, UniProt Q22067)